A KEGG organism pathway
Organism: Thiomicrospira microaerophila (Prokaryotes > Bacteria > other Gammaproteobacteria > Thiomicrospira)
Derived from the reference map by orthology, which does not show that the pathway is active here.

[Reactions]
- UDP-glucose <=> UDP-glucuronate. UDP-glucose + H2O + 2 NAD+ <=> UDP-glucuronate + 2 NADH + 2 H+ (R00286, EC 1.1.1.22). Catalysed by UDPglucose 6-dehydrogenase: JX580_05795, JX580_09135.
- D-Glucose 1-phosphate => UDP-glucose. UTP + D-Glucose 1-phosphate <=> Diphosphate + UDP-glucose (R00289, EC 2.7.7.9). Catalysed by UTP--glucose-1-phosphate uridylyltransferase: galU (JX580_09145).
- D-Ribulose 5-phosphate <=> D-Xylulose 5-phosphate (R01529, EC 5.1.3.1). Catalysed by ribulose-phosphate 3-epimerase: rpe (JX580_10265).
- D-Ribulose <=> D-Ribulose 5-phosphate. ATP + D-Ribulose <=> ADP + D-Ribulose 5-phosphate (R01526, EC 2.7.1.47). Catalysed by D-ribulokinase: JX580_06430.

The pathway described above: Pentose and glucuronate interconversions - Thiomicrospira microaerophila
KEGG pathway tmh00040
Class: Metabolism > Carbohydrate metabolism
